MapMan bin: Protein biosynthesis > ribosome biogenesis > small ribosomal subunit (SSU) > SSU proteome > component RPS26
Species: Micromonas commoda
Database: MapMan bin assignment (PLAZA 5.0)
Identifier: 17.1.3.1.27
Parent bin: Protein biosynthesis > ribosome biogenesis > small ribosomal subunit (SSU) > SSU proteome

Genes assigned to this bin (1):
- MCO13G263
